7,8-dihydroneopterin triphosphate biosynthesis in Salinibacter ruber DSM 13855

Class: Cofactor biosynthesis. Proteins placed by automatic annotation (unreviewed entries).

Sub-pathway: 7,8-dihydroneopterin triphosphate from GTP
Step 1 of 1: GTP cyclohydrolase I (EC 3.5.4.16). Genes: folE (SRU_2794, Q2RYU5)
  GTP + H2O = 7,8-dihydroneopterin 3'-triphosphate + formate + H(+) [RHEA:17473]
